Organism: Setaria viridis
Source: MapMan bin assignment (PLAZA 5.0)

Exon Junction complex (15):
- LOC117856958 (uncharacterized LOC117856958)
- LOC117841687 (eukaryotic initiation factor 4A-III homolog B)
- LOC117837368 (uncharacterized LOC117837368)
- LOC117840725 (partner of Y14 and mago)
- LOC117855004 (protein MLN51 homolog)
- Sevir.9G387532
- LOC117836152 (uncharacterized LOC117836152)
- LOC117835110 (RNA-binding protein Y14B)
- LOC117859240 (protein MLN51 homolog)
- LOC117845226 (uncharacterized LOC117845226)
- LOC117848606 (protein MLN51 homolog)
- LOC117860957 (protein mago nashi homolog 1)
- LOC117848734 (RNA-binding protein Y14A)
- LOC117858055 (RNA-binding protein Y14A)
- LOC117846043 (protein mago nashi homolog 2)

NMD Nonsense-Mediated Decay (13):
LOC117837197, LOC117839271, LOC117841631, LOC117842773, LOC117844793, LOC117844895, LOC117847254, LOC117851872, LOC117857369, LOC117863302, LOC117863805, LOC117863929, LOC117865205

NGD No-Go Decay (8):
- LOC117833427 (E3 ubiquitin-protein ligase listerin)
- LOC117838495 (uncharacterized LOC117838495)
- LOC117845225 (uncharacterized LOC117845225)
- LOC117847265 (uncharacterized LOC117847265)
- LOC117848308 (protein PELOTA 1)
- LOC117850550 (uncharacterized LOC117850550)
- LOC117863948 (uncharacterized LOC117863948)
- Sevir.7G326000

MapMan bin: Protein biosynthesis > mRNA quality control
Identifier: 17.3
Parent bin: Protein biosynthesis
Child terms with annotated genes: Protein biosynthesis > mRNA quality control > Exon Junction complex (EJC) (15); Protein biosynthesis > mRNA quality control > NMD Nonsense-Mediated Decay (13); Protein biosynthesis > mRNA quality control > NGD No-Go Decay (8)
